Organism: Mitsuokella multacida DSM 20544. Proteins placed by automatic annotation (unreviewed entries).

Member: glucose-1-phosphate adenylyltransferase (EC 2.7.7.27). Genes: glgC (MITSMUL_04830, C9KN19)
  alpha-D-glucose 1-phosphate + ATP + H(+) = ADP-alpha-D-glucose + diphosphate [RHEA:12120]
Member: starch synthase (EC 2.4.1.21). Genes: glgA (MITSMUL_04834, C9KN23)
  [(1->4)-alpha-D-glucosyl](n) + ADP-alpha-D-glucose = [(1->4)-alpha-D-glucosyl](n+1) + ADP + H(+) [RHEA:18189]
Other members. Genes: glgB (MITSMUL_04833, C9KN22)

Pathway: glycogen biosynthesis (glycan biosynthesis) in Mitsuokella multacida DSM 20544.
